Organism: Solanum lycopersicum
Source: PlantRegMap
Method: promoter scan with the factor's binding motif, no further support

Genes with the motif in their promoter (319):
ABC1K1, amadh2, AUREA, BR1, Cab-1A, Cab-1D, CAB1B, CB5-B, CBP1, Cpn21, Eix2, IAA19, LAT52, LCA1, Lemir, PSK1, Solyc00g028960.1, Solyc00g042840.1, Solyc00g207960.1, Solyc00g217960.1, Solyc01g005410.2, Solyc01g005630.1, Solyc01g006580.2, Solyc01g009600.2, Solyc01g009990.2,
Solyc01g014280.2, Solyc01g015270.1, Solyc01g016510.1, Solyc01g016730.1, Solyc01g017800.1, Solyc01g020180.1, Solyc01g021720.1, Solyc01g056850.2, Solyc01g065820.1, Solyc01g065940.1, Solyc01g065950.1, Solyc01g066200.1, Solyc01g066220.1, Solyc01g066230.1, Solyc01g066860.2, Solyc01g067310.1, Solyc01g068250.2, Solyc01g073780.2, Solyc01g074060.1, Solyc01g079510.2, Solyc01g079560.2, Solyc01g090690.2, Solyc01g090780.2, Solyc01g090810.2, Solyc01g094150.2,
Solyc01g095590.2, Solyc01g097420.1, Solyc01g097830.2, Solyc01g097840.2, Solyc01g099320.2, Solyc01g099980.2, Solyc01g100670.1, Solyc01g102480.2, Solyc01g104720.2, Solyc01g105820.2, Solyc01g105830.2, Solyc01g106870.2, Solyc01g108200.2, Solyc01g108550.1, Solyc01g108650.2, Solyc01g110800.2, Solyc01g112210.2, Solyc02g014090.2, Solyc02g014430.2, Solyc02g020990.2, Solyc02g021810.1, Solyc02g031990.1, Solyc02g036310.2, Solyc02g044020.1, Solyc02g061840.2,
Solyc02g062860.2, Solyc02g062870.2, Solyc02g062900.2, Solyc02g065770.2, Solyc02g068120.2, Solyc02g069540.1, Solyc02g070010.1, Solyc02g070740.1, Solyc02g070960.1, Solyc02g071610.2, Solyc02g072090.1, Solyc02g072200.1, Solyc02g076730.2, Solyc02g077110.2, Solyc02g077930.1, Solyc02g078940.2, Solyc02g078990.2, Solyc02g082400.2, Solyc02g082430.2, Solyc02g086730.1, Solyc02g092830.2, Solyc02g093270.2, Solyc02g093650.2, Solyc02g093730.2, Solyc02g093870.2,
Solyc02g094640.2, Solyc03g005600.2, Solyc03g006570.2, Solyc03g007120.2, Solyc03g007550.2, Solyc03g007600.2, Solyc03g007810.2, Solyc03g026220.2, Solyc03g033460.2, Solyc03g045100.1, Solyc03g046440.1, Solyc03g063700.1, Solyc03g081260.2, Solyc03g093780.1, Solyc03g098260.1, Solyc03g111110.1, Solyc03g114680.2, Solyc03g115400.1, Solyc03g115520.2, Solyc03g116190.1, Solyc03g117590.2, Solyc03g117960.2, Solyc03g118850.2, Solyc03g119320.1, Solyc03g121300.2,
Solyc04g005270.1, Solyc04g005570.2, Solyc04g007290.2, Solyc04g007370.2, Solyc04g009510.2, Solyc04g015420.1, Solyc04g018150.1, Solyc04g025920.2, Solyc04g026230.1, Solyc04g047860.1, Solyc04g049730.1, Solyc04g050600.1, Solyc04g050710.1, Solyc04g053040.2, Solyc04g054600.1, Solyc04g063390.2, Solyc04g064460.1, Solyc04g072810.2, Solyc04g076370.2, Solyc04g078510.2, Solyc04g080150.1, Solyc04g080190.2, Solyc04g080300.2, Solyc04g081600.1, Solyc04g082570.2,
Solyc05g012440.2, Solyc05g013640.1, Solyc05g016390.2, Solyc05g018670.1, Solyc05g024210.1, Solyc05g024490.2, Solyc05g026300.1, Solyc05g041500.1, Solyc05g041530.2, Solyc05g042010.1, Solyc05g046270.2, Solyc05g051780.2, Solyc05g051900.2, Solyc05g052040.1, Solyc05g052170.2, Solyc06g008810.2, Solyc06g009150.1, Solyc06g009560.1, Solyc06g035470.1, Solyc06g048580.1, Solyc06g050680.1, Solyc06g053680.1, Solyc06g054100.1, Solyc06g054570.1, Solyc06g054640.1,
Solyc06g060480.1, Solyc06g060510.1, Solyc06g064670.1, Solyc06g066550.2, Solyc06g066620.2, Solyc06g068010.2, Solyc06g069790.2, Solyc06g072590.2, Solyc06g072600.2, Solyc06g075170.1, Solyc06g076690.2, Solyc06g083160.1, Solyc06g084580.1, Solyc07g005880.2, Solyc07g006390.1, Solyc07g009360.1, Solyc07g016200.2, Solyc07g017550.1, Solyc07g018150.1, Solyc07g019550.1, Solyc07g019580.1, Solyc07g021550.2, Solyc07g024040.1, Solyc07g032320.1, Solyc07g032390.1,
Solyc07g040850.1, Solyc07g042220.1, Solyc07g043300.1, Solyc07g043450.1, Solyc07g044970.1, Solyc07g047630.1, Solyc07g053890.2, Solyc07g054750.1, Solyc07g056070.1, Solyc07g063510.2, Solyc07g064280.2, Solyc07g065330.2, Solyc07g066460.2, Solyc08g005870.1, Solyc08g006000.2, Solyc08g006080.1, Solyc08g007550.1, Solyc08g007710.2, Solyc08g016360.1, Solyc08g023330.1, Solyc08g023490.2, Solyc08g062520.2, Solyc08g074900.1, Solyc08g075850.2, Solyc08g077730.2,
Solyc08g078410.1, Solyc08g080000.2, Solyc08g082020.2, Solyc08g082320.2, Solyc09g007770.2, Solyc09g008180.1, Solyc09g009570.1, Solyc09g010090.2, Solyc09g011160.2, Solyc09g011960.1, Solyc09g014560.1, Solyc09g015190.1, Solyc09g015610.1, Solyc09g030370.2, Solyc09g057710.2, Solyc09g057910.2, Solyc09g064190.1, Solyc09g064670.1, Solyc09g065120.2, Solyc09g066430.2, Solyc09g074420.2, Solyc09g084440.2, Solyc09g084470.2, Solyc09g084480.2, Solyc09g089510.2,
Solyc09g092120.2, Solyc09g098560.2, Solyc10g006060.2, Solyc10g017840.1, Solyc10g018300.1, Solyc10g018800.1, Solyc10g039330.1, Solyc10g039380.1, Solyc10g044830.1, Solyc10g047620.1, Solyc10g049430.1, Solyc10g049860.1, Solyc10g050060.1, Solyc10g050510.1, Solyc10g050870.1, Solyc10g051100.1, Solyc10g054870.1, Solyc10g074510.1, Solyc10g074910.1, Solyc10g079290.1, Solyc10g081060.1, Solyc10g083730.1, Solyc11g006380.1, Solyc11g006740.1, Solyc11g006830.1,
Solyc11g011160.1, Solyc11g011820.1, Solyc11g020400.1, Solyc11g022420.1, Solyc11g022440.1, Solyc11g028020.1, Solyc11g030400.1, Solyc11g039660.1, Solyc11g039780.1, Solyc11g042570.1, Solyc11g045180.1, Solyc11g056560.1, Solyc11g065100.1, Solyc11g065570.1, Solyc11g065680.1, Solyc11g066110.1, Solyc11g066660.1, Solyc11g066850.1, Solyc11g069790.1, Solyc11g071550.1, Solyc11g073210.1, Solyc12g008400.1, Solyc12g010090.1, Solyc12g010910.1, Solyc12g013880.1,
Solyc12g017460.1, Solyc12g017630.1, Solyc12g019550.1, Solyc12g035290.1, Solyc12g042600.1, Solyc12g044610.1, Solyc12g044810.1, Solyc12g088250.1, Solyc12g088340.1, Solyc12g094730.1, Solyc12g096680.1, Solyc12g096830.1, Solyc12g099170.1, SQD1, STP11, Style2.1, TBG2, VP2, VPE3

Regulon: Solyc06g071230.2 targets
